MapMan bin: Multi-process regulation > Rop-GTPase regulatory system > RopGEF guanine nucleotide exchange factor activities > exchange factor (SWAP70)
Species: Oropetium thomaeum
Database: MapMan bin assignment (PLAZA 5.0)
Identifier: 27.4.3.3
Parent bin: Multi-process regulation > Rop-GTPase regulatory system > RopGEF guanine nucleotide exchange factor activities

Genes assigned to this bin (3):
- Ot_Chr4_g08248
- Ot_Chr7_g22508
- Ot_Un199_gn40749
